# Protein modification > cysteine disulfide formation > chloroplast

Organism: Petunia axillaris
Source: MapMan bin assignment (PLAZA 5.0)

Protein modification > cysteine disulfide formation > chloroplast > thiol-disulfide oxidoreductase (LTO1) (2):
Peaxi162Scf00300g00017, Peaxi162Scf56132g00003

Protein modification > cysteine disulfide formation > chloroplast > protein disulfide isomerase (LQY1) (1):
Peaxi162Scf00438g00619

Protein modification > cysteine disulfide formation > chloroplast > protein disulfide isomerase (SCO2/CYO1) (1):
Peaxi162Scf00016g01823

Identifier: 18.12.2
Parent bin: Protein modification > cysteine disulfide formation
Child terms with annotated genes: Protein modification > cysteine disulfide formation > chloroplast > thiol-disulfide oxidoreductase (LTO1) (2); Protein modification > cysteine disulfide formation > chloroplast > protein disulfide isomerase (LQY1) (1); Protein modification > cysteine disulfide formation > chloroplast > protein disulfide isomerase (SCO2/CYO1) (1)
